Gluconeogenesis in Madurella mycetomatis

Class: Carbohydrate biosynthesis. Proteins placed by automatic annotation (unreviewed entries).

Member: triose-phosphate isomerase (EC 5.3.1.1). Genes: MMYC01_206675 (A0A175VY52), MMYC01_202705 (A0A175WAP2)
  D-glyceraldehyde 3-phosphate = dihydroxyacetone phosphate [RHEA:18585]
Member: phosphoenolpyruvate carboxykinase (ATP) (EC 4.1.1.49). Genes: MMYC01_209539 (A0A175VS81)
  oxaloacetate + ATP = phosphoenolpyruvate + ADP + CO2 [RHEA:18617]
Member: pyruvate carboxylase (EC 6.4.1.1). Genes: MMYC01_202948 (A0A175WCZ7)
  hydrogencarbonate + pyruvate + ATP = oxaloacetate + ADP + phosphate + H(+) [RHEA:20844]
